# Butanoate metabolism - Thermoanaerobacter brockii
KEGG pathway tbo00650
Organism: Thermoanaerobacter brockii (Prokaryotes > Bacteria > Clostridia > Thermoanaerobacter)
Projected from a reference pathway through KEGG orthologs, so not all of it need apply to this organism.
Class: Metabolism > Carbohydrate metabolism

Reactions
  Acetone <=> Propan-2-ol. Acetone + NADPH + H+ <=> Propan-2-ol + NADP+ (R01550, EC 1.1.1.80). Catalysed by isopropanol dehydrogenase (NADP+): Thebr_0224.
  Pyruvate => (S)-2-Acetolactate. (S)-2-Acetolactate + CO2 <=> 2 Pyruvate (R00226, EC 2.2.1.6). Catalysed by acetolactate synthase I/II/III large subunit: Thebr_0020; acetolactate synthase I/III small subunit: Thebr_0013.
  Pyruvate => Acetyl-CoA. 2 Reduced ferredoxin + Acetyl-CoA + CO2 + 2 H+ <=> 2 Oxidized ferredoxin + Pyruvate + CoA (R01196, EC 1.2.7.1, 1.2.7.11). Catalysed by 2-oxoglutarate/2-oxoacid ferredoxin oxidoreductase subunit alpha: Thebr_0477, Thebr_1178; 2-oxoglutarate/2-oxoacid ferredoxin oxidoreductase subunit beta: Thebr_0478, Thebr_1179; pyruvate-ferredoxin/flavodoxin oxidoreductase: Thebr_0298, Thebr_1890.
  Butanal => Butanoyl-CoA. Butanal + CoA + NAD+ <=> Butanoyl-CoA + NADH + H+ (R01172, EC 1.2.1.10). Catalysed by acetaldehyde dehydrogenase / alcohol dehydrogenase: Thebr_0212.
  Butanoyl-CoA <=> Butanoylphosphate. Butanoyl-CoA + Orthophosphate <=> CoA + Butanoylphosphate (R01174, EC 2.3.1.19). Catalysed by phosphate butyryltransferase: Thebr_0472, Thebr_0480.
  Butanoic acid <=> Butanoylphosphate. ATP + Butanoic acid <=> ADP + Butanoylphosphate (R01688, EC 2.7.2.7). Catalysed by butyrate kinase: Thebr_0471, Thebr_0474.
  Glutaconyl-1-CoA => Crotonoyl-CoA. Glutaconyl-1-CoA <=> Crotonoyl-CoA + CO2 (R03028, EC 1.3.8.6, 7.2.4.5). Catalysed by carboxybiotin decarboxylase: Thebr_0932; glutaconyl-CoA/methylmalonyl-CoA decarboxylase subunit gamma: Thebr_0317; glutaconyl-CoA/methylmalonyl-CoA decarboxylase subunit delta: Thebr_0316, Thebr_0931.
